A KEGG organism pathway
Organism: Arcanobacterium pinnipediorum (Prokaryotes > Bacteria > Actinomycetota > Arcanobacterium)
Projected from a reference pathway through KEGG orthologs, so not all of it need apply to this organism.

Reactions
Riboflavin => FMN. ATP + Riboflavin <=> ADP + FMN (R00549, EC 2.7.1.26). Catalysed by riboflavin kinase / FMN adenylyltransferase: NG665_03125.
FMN => FAD. ATP + FMN <=> Diphosphate + FAD (R00161, EC 2.7.7.2). Catalysed by riboflavin kinase / FMN adenylyltransferase: NG665_03125.
FMN => Reduced FMN. Reduced FMN + NADP+ <=> FMN + NADPH + H+ (R05706, EC 1.5.1.38). Catalysed by FMN reductase: NG665_03645.

Name of this pathway: Riboflavin metabolism - Arcanobacterium pinnipediorum
KEGG pathway apii00740
Class: Metabolism > Metabolism of cofactors and vitamins
